# RNA biosynthesis > transcriptional regulation > bZIP  transcription factor superfamily

Organism: Setaria viridis
Source: MapMan bin assignment (PLAZA 5.0)

RNA biosynthesis > transcriptional regulation > bZIP  transcription factor superfamily > transcription factor (bZIP) (70):
LOC117858095, LOC140222134, LOC117851329, LOC117841951, LOC117860371, Sevir.9G139800, LOC117855991, Sevir.2G027900, LOC117837034, LOC117862048, LOC117842904, LOC117860232, LOC117862249, LOC117836445, LOC117833425, LOC117852898, LOC117846161, LOC117838954, LOC117846614, LOC117839322, LOC117849705, LOC117846860, LOC117855024, LOC117845787, LOC117839176,
LOC117858703, Sevir.1G053800, LOC117840597, LOC117854180, LOC117838777, LOC117848407, LOC117838628, LOC117863187, LOC117852858, LOC117850508, LOC117845210, LOC117865310, LOC117854943, LOC117838227, LOC117848291, LOC117859485, LOC117842501, LOC117853007, LOC117837894, LOC117842637, LOC117854468, LOC117864205, LOC117854196, LOC117836013, LOC117865468,
LOC117845768, LOC117863558, LOC117848114, LOC117843830, LOC117851912, LOC117837661, LOC117866566, LOC117850023, LOC117845531, LOC117849865, LOC117833333, LOC117856107, LOC117861361, LOC117857725, LOC117847518, LOC117835040, LOC117855352, LOC117852257, LOC117839992, LOC117850580

RNA biosynthesis > transcriptional regulation > bZIP  transcription factor superfamily > transcription factor (DOG) (5):
Sevir.7G166800, LOC117858483, LOC117858508, LOC117848929, LOC117859046

RNA biosynthesis > transcriptional regulation > bZIP  transcription factor superfamily > transcription factor (HY5) (3):
- LOC117851811 (transcription factor HY5)
- LOC117855991 (transcription factor HY5)
- LOC117857823 (transcription factor HY5)

RNA biosynthesis > transcriptional regulation > bZIP  transcription factor superfamily > TGA transcription factor activity (19):
- LOC117842853 (transcription factor TGA2)
- LOC117862765 (BTB/POZ domain and ankyrin repeat-containing protein NH5.1)
- LOC117857558 (transcription factor TGA2.3)
- LOC117847003 (transcription factor TGAL1)
- LOC117851846 (transcription factor TGAL3)
- LOC117863788 (transcription factor TGAL6)
- LOC117858663 (BTB/POZ domain and ankyrin repeat-containing protein NPR5)
- LOC117860217 (transcription factor TGAL4)
- LOC117858378 (transcription factor HBP-1b(c1))
- LOC117861449 (transcription factor TGA2.3)
- LOC117851043 (transcription factor TGAL5)
- LOC117851632 (transcription factor TGAL9)
- LOC117857511 (transcription factor LG2)
- LOC117851513 (transcription factor TGAL8)
- LOC117837488 (transcription factor TGA2.2)
- LOC117867098 (transcription factor TGAL4)
- LOC117843506 (transcription factor TGA2.1)
- LOC117844179 (transcription factor TGAL7)
- LOC117866365 (BTB/POZ domain and ankyrin repeat-containing protein NH5.1)

Identifier: 15.5.4
Parent bin: RNA biosynthesis > transcriptional regulation
Child terms with annotated genes: RNA biosynthesis > transcriptional regulation > bZIP  transcription factor superfamily > transcription factor (bZIP) (70); RNA biosynthesis > transcriptional regulation > bZIP  transcription factor superfamily > transcription factor (DOG) (5); RNA biosynthesis > transcriptional regulation > bZIP  transcription factor superfamily > transcription factor (HY5) (3); RNA biosynthesis > transcriptional regulation > bZIP  transcription factor superfamily > TGA transcription factor activity (19)
